ecModel (Yeast-Species-GEMs, ec_Eremothecium_sinecaudum_GEM): Glycerophospholipid metabolism (part 7 of 7)
Organism: Eremothecium sinecaudum
895 reactions and 38 genes.

775. MLCL (1-16:0, 2-18:1, 4-16:1):PC (1-18:0, 2-18:1) acyltransferase, mitochondrial membrane (reversible), EC 2.3.1.23
   cardiolipin (1-16:0, 2-18:1, 3-18:1, 4-16:1) + 1-acylglycerophosphocholine (18:0) → monolysocardiolipin (1-16:0, 2-18:1, 4-16:1) + phosphatidylcholine (1-18:0, 2-18:1)  (mitochondrial membrane)
   Genes: TAZ1

776. MLCL (1-16:0, 2-18:1, 4-16:1):PC (1-18:1, 2-18:1) acyltransferase, mitochondrial membrane, EC 2.3.1.23
   monolysocardiolipin (1-16:0, 2-18:1, 4-16:1) + phosphatidylcholine (1-18:1, 2-18:1) → cardiolipin (1-16:0, 2-18:1, 3-18:1, 4-16:1) + 1-acylglycerophosphocholine (18:1)  (mitochondrial membrane)
   Genes: TAZ1

777. MLCL (1-16:0, 2-18:1, 4-16:1):PC (1-18:1, 2-18:1) acyltransferase, mitochondrial membrane (reversible), EC 2.3.1.23
   cardiolipin (1-16:0, 2-18:1, 3-18:1, 4-16:1) + 1-acylglycerophosphocholine (18:1) → monolysocardiolipin (1-16:0, 2-18:1, 4-16:1) + phosphatidylcholine (1-18:1, 2-18:1)  (mitochondrial membrane)
   Genes: TAZ1

778. MLCL (1-18:0, 2-16:1, 4-18:1):PC (1-18:1, 2-18:1) acyltransferase, mitochondrial membrane, EC 2.3.1.23
   monolysocardiolipin (1-18:0, 2-16:1, 4-18:1) + phosphatidylcholine (1-18:1, 2-18:1) → 1-acylglycerophosphocholine (18:1) + cardiolipin (1-18:0, 2-16:1, 3-18:1, 4-18:1)  (mitochondrial membrane)
   Genes: TAZ1

779. MLCL (1-18:1, 2-16:1, 4-18:1):PC (1-18:1, 2-18:1) acyltransferase, mitochondrial membrane (reversible), EC 2.3.1.23
   1-acylglycerophosphocholine (18:1) + cardiolipin (1-18:1, 2-16:1, 3-18:1, 4-18:1) → monolysocardiolipin (1-18:1, 2-16:1, 4-18:1) + phosphatidylcholine (1-18:1, 2-18:1)  (mitochondrial membrane)
   Genes: TAZ1

780. MLCL (1-18:1, 2-16:1, 4-18:1):PC (1-18:0, 2-18:1) acyltransferase, mitochondrial membrane, EC 2.3.1.23
   monolysocardiolipin (1-18:1, 2-16:1, 4-18:1) + phosphatidylcholine (1-18:0, 2-18:1) → 1-acylglycerophosphocholine (18:0) + cardiolipin (1-18:1, 2-16:1, 3-18:1, 4-18:1)  (mitochondrial membrane)
   Genes: TAZ1

781. MLCL (1-16:0, 2-16:1, 4-18:1):PC (1-18:0, 2-18:1) acyltransferase, mitochondrial membrane (reversible), EC 2.3.1.23
   1-acylglycerophosphocholine (18:0) + cardiolipin (1-16:0, 2-16:1, 3-18:1, 4-18:1) → monolysocardiolipin (1-16:0, 2-16:1, 4-18:1) + phosphatidylcholine (1-18:0, 2-18:1)  (mitochondrial membrane)
   Genes: TAZ1

782. MLCL (1-18:0, 2-16:1, 4-18:1):PC (1-18:0, 2-18:1) acyltransferase, mitochondrial membrane, EC 2.3.1.23
   monolysocardiolipin (1-18:0, 2-16:1, 4-18:1) + phosphatidylcholine (1-18:0, 2-18:1) → 1-acylglycerophosphocholine (18:0) + cardiolipin (1-18:0, 2-16:1, 3-18:1, 4-18:1)  (mitochondrial membrane)
   Genes: TAZ1

783. MLCL (1-16:1, 2-16:1, 4-18:1):PC (1-18:0, 2-18:1) acyltransferase, mitochondrial membrane (reversible), EC 2.3.1.23
   1-acylglycerophosphocholine (18:0) + cardiolipin (1-16:1, 2-16:1, 3-18:1, 4-18:1) → monolysocardiolipin (1-16:1, 2-16:1, 4-18:1) + phosphatidylcholine (1-18:0, 2-18:1)  (mitochondrial membrane)
   Genes: TAZ1

784. MLCL (1-16:0, 2-18:1, 4-18:1):PC (1-18:0, 2-18:1) acyltransferase, mitochondrial membrane, EC 2.3.1.23
   monolysocardiolipin (1-16:0, 2-18:1, 4-18:1) + phosphatidylcholine (1-18:0, 2-18:1) → 1-acylglycerophosphocholine (18:0) + cardiolipin (1-16:0, 2-18:1, 3-18:1, 4-18:1)  (mitochondrial membrane)
   Genes: TAZ1

785. MLCL (1-18:0, 2-16:1, 4-18:1):PC (1-18:0, 2-18:1) acyltransferase, mitochondrial membrane (reversible), EC 2.3.1.23
   1-acylglycerophosphocholine (18:0) + cardiolipin (1-18:0, 2-16:1, 3-18:1, 4-18:1) → monolysocardiolipin (1-18:0, 2-16:1, 4-18:1) + phosphatidylcholine (1-18:0, 2-18:1)  (mitochondrial membrane)
   Genes: TAZ1

786. MLCL (1-16:1, 2-18:1, 4-18:1):PC (1-18:0, 2-18:1) acyltransferase, mitochondrial membrane, EC 2.3.1.23
   monolysocardiolipin (1-16:1, 2-18:1, 4-18:1) + phosphatidylcholine (1-18:0, 2-18:1) → 1-acylglycerophosphocholine (18:0) + cardiolipin (1-16:1, 2-18:1, 3-18:1, 4-18:1)  (mitochondrial membrane)
   Genes: TAZ1

787. MLCL (1-18:1, 2-16:1, 4-18:1):PC (1-18:0, 2-18:1) acyltransferase, mitochondrial membrane (reversible), EC 2.3.1.23
   1-acylglycerophosphocholine (18:0) + cardiolipin (1-18:1, 2-16:1, 3-18:1, 4-18:1) → monolysocardiolipin (1-18:1, 2-16:1, 4-18:1) + phosphatidylcholine (1-18:0, 2-18:1)  (mitochondrial membrane)
   Genes: TAZ1

788. MLCL (1-18:1, 2-16:1, 4-18:1):PC (1-18:1, 2-18:1) acyltransferase, mitochondrial membrane, EC 2.3.1.23
   monolysocardiolipin (1-18:1, 2-16:1, 4-18:1) + phosphatidylcholine (1-18:1, 2-18:1) → 1-acylglycerophosphocholine (18:1) + cardiolipin (1-18:1, 2-16:1, 3-18:1, 4-18:1)  (mitochondrial membrane)
   Genes: TAZ1

789. MLCL (1-16:0, 2-18:1, 4-18:1):PC (1-18:1, 2-16:1) acyltransferase, mitochondrial membrane (reversible), EC 2.3.1.23
   cardiolipin (1-16:0, 2-18:1, 3-16:1, 4-18:1) + 1-acylglycerophosphocholine (18:1) → monolysocardiolipin (1-16:0, 2-18:1, 4-18:1) + phosphatidylcholine (1-18:1, 2-16:1)  (mitochondrial membrane)
   Genes: TAZ1

790. MLCL (1-16:0, 2-18:1, 4-18:1):PC (1-16:0, 2-16:1) acyltransferase, mitochondrial membrane, EC 2.3.1.23
   monolysocardiolipin (1-16:0, 2-18:1, 4-18:1) + phosphatidylcholine (1-16:0, 2-16:1) → cardiolipin (1-16:0, 2-18:1, 3-16:1, 4-18:1) + 1-acylglycerophosphocholine (16:0)  (mitochondrial membrane)
   Genes: TAZ1

791. CL (1-16:0, 2-18:1, 3-16:1, 4-18:1) phospholipase (1-position), mitochondrial membrane, EC 3.5.1.-
   H2O + cardiolipin (1-16:0, 2-18:1, 3-16:1, 4-18:1) → H+ + palmitate + monolysocardiolipin (2-18:1, 3-16:1, 4-18:1)  (mitochondrial membrane)
   Genes: AW171_hschr2407

792. MLCL (1-16:0, 2-18:1, 4-18:1):PC (1-16:0, 2-16:1) acyltransferase, mitochondrial membrane (reversible), EC 2.3.1.23
   cardiolipin (1-16:0, 2-18:1, 3-16:1, 4-18:1) + 1-acylglycerophosphocholine (16:0) → monolysocardiolipin (1-16:0, 2-18:1, 4-18:1) + phosphatidylcholine (1-16:0, 2-16:1)  (mitochondrial membrane)
   Genes: TAZ1

793. MLCL (1-16:0, 2-18:1, 4-18:1):PC (1-16:1, 2-16:1) acyltransferase, mitochondrial membrane, EC 2.3.1.23
   monolysocardiolipin (1-16:0, 2-18:1, 4-18:1) + phosphatidylcholine (1-16:1, 2-16:1) → cardiolipin (1-16:0, 2-18:1, 3-16:1, 4-18:1) + 1-acylglycerophosphocholine (16:1)  (mitochondrial membrane)
   Genes: TAZ1

794. MLCL (1-16:0, 2-18:1, 4-18:1):PC (1-16:1, 2-16:1) acyltransferase, mitochondrial membrane (reversible), EC 2.3.1.23
   cardiolipin (1-16:0, 2-18:1, 3-16:1, 4-18:1) + 1-acylglycerophosphocholine (16:1) → monolysocardiolipin (1-16:0, 2-18:1, 4-18:1) + phosphatidylcholine (1-16:1, 2-16:1)  (mitochondrial membrane)
   Genes: TAZ1

795. MLCL (1-16:0, 2-18:1, 4-18:1):PC (1-18:0, 2-16:1) acyltransferase, mitochondrial membrane, EC 2.3.1.23
   monolysocardiolipin (1-16:0, 2-18:1, 4-18:1) + phosphatidylcholine (1-18:0, 2-16:1) → cardiolipin (1-16:0, 2-18:1, 3-16:1, 4-18:1) + 1-acylglycerophosphocholine (18:0)  (mitochondrial membrane)
   Genes: TAZ1

796. MLCL (1-16:0, 2-18:1, 4-18:1):PC (1-18:0, 2-16:1) acyltransferase, mitochondrial membrane (reversible), EC 2.3.1.23
   cardiolipin (1-16:0, 2-18:1, 3-16:1, 4-18:1) + 1-acylglycerophosphocholine (18:0) → monolysocardiolipin (1-16:0, 2-18:1, 4-18:1) + phosphatidylcholine (1-18:0, 2-16:1)  (mitochondrial membrane)
   Genes: TAZ1

797. MLCL (1-16:0, 2-18:1, 4-18:1):PC (1-18:1, 2-16:1) acyltransferase, mitochondrial membrane, EC 2.3.1.23
   monolysocardiolipin (1-16:0, 2-18:1, 4-18:1) + phosphatidylcholine (1-18:1, 2-16:1) → cardiolipin (1-16:0, 2-18:1, 3-16:1, 4-18:1) + 1-acylglycerophosphocholine (18:1)  (mitochondrial membrane)
   Genes: TAZ1

798. MLCL (1-16:0, 2-18:1, 4-18:1):PC (1-18:1, 2-18:1) acyltransferase, mitochondrial membrane (reversible), EC 2.3.1.23
   1-acylglycerophosphocholine (18:1) + cardiolipin (1-16:0, 2-18:1, 3-18:1, 4-18:1) → monolysocardiolipin (1-16:0, 2-18:1, 4-18:1) + phosphatidylcholine (1-18:1, 2-18:1)  (mitochondrial membrane)
   Genes: TAZ1

799. MLCL (1-16:0, 2-18:1, 4-18:1):PC (1-16:0, 2-18:1) acyltransferase, mitochondrial membrane, EC 2.3.1.23
   monolysocardiolipin (1-16:0, 2-18:1, 4-18:1) + phosphatidylcholine (1-16:0, 2-18:1) → 1-acylglycerophosphocholine (16:0) + cardiolipin (1-16:0, 2-18:1, 3-18:1, 4-18:1)  (mitochondrial membrane)
   Genes: TAZ1

800. MLCL (1-18:0, 2-16:1, 4-18:1):PC (1-16:0, 2-18:1) acyltransferase, mitochondrial membrane (reversible), EC 2.3.1.23
   1-acylglycerophosphocholine (16:0) + cardiolipin (1-18:0, 2-16:1, 3-18:1, 4-18:1) → monolysocardiolipin (1-18:0, 2-16:1, 4-18:1) + phosphatidylcholine (1-16:0, 2-18:1)  (mitochondrial membrane)
   Genes: TAZ1

801. MLCL (1-18:1, 2-16:1, 4-18:1):PC (1-16:0, 2-18:1) acyltransferase, mitochondrial membrane (reversible), EC 2.3.1.23
   1-acylglycerophosphocholine (16:0) + cardiolipin (1-18:1, 2-16:1, 3-18:1, 4-18:1) → monolysocardiolipin (1-18:1, 2-16:1, 4-18:1) + phosphatidylcholine (1-16:0, 2-18:1)  (mitochondrial membrane)
   Genes: TAZ1

802. MLCL (1-16:0, 2-18:1, 4-18:1):PC (1-16:0, 2-18:1) acyltransferase, mitochondrial membrane (reversible), EC 2.3.1.23
   1-acylglycerophosphocholine (16:0) + cardiolipin (1-16:0, 2-18:1, 3-18:1, 4-18:1) → monolysocardiolipin (1-16:0, 2-18:1, 4-18:1) + phosphatidylcholine (1-16:0, 2-18:1)  (mitochondrial membrane)
   Genes: TAZ1

803. MLCL (1-16:0, 2-18:1, 4-18:1):PC (1-16:1, 2-18:1) acyltransferase, mitochondrial membrane, EC 2.3.1.23
   monolysocardiolipin (1-16:0, 2-18:1, 4-18:1) + phosphatidylcholine (1-16:1, 2-18:1) → 1-acylglycerophosphocholine (16:1) + cardiolipin (1-16:0, 2-18:1, 3-18:1, 4-18:1)  (mitochondrial membrane)
   Genes: TAZ1

804. MLCL (1-18:0, 2-16:1, 4-18:1):PC (1-16:1, 2-18:1) acyltransferase, mitochondrial membrane (reversible), EC 2.3.1.23
   1-acylglycerophosphocholine (16:1) + cardiolipin (1-18:0, 2-16:1, 3-18:1, 4-18:1) → monolysocardiolipin (1-18:0, 2-16:1, 4-18:1) + phosphatidylcholine (1-16:1, 2-18:1)  (mitochondrial membrane)
   Genes: TAZ1

805. MLCL (1-16:1, 2-18:1, 4-18:1):PC (1-16:1, 2-18:1) acyltransferase, mitochondrial membrane, EC 2.3.1.23
   monolysocardiolipin (1-16:1, 2-18:1, 4-18:1) + phosphatidylcholine (1-16:1, 2-18:1) → 1-acylglycerophosphocholine (16:1) + cardiolipin (1-16:1, 2-18:1, 3-18:1, 4-18:1)  (mitochondrial membrane)
   Genes: TAZ1

806. MLCL (1-18:1, 2-16:1, 4-18:1):PC (1-16:1, 2-18:1) acyltransferase, mitochondrial membrane (reversible), EC 2.3.1.23
   1-acylglycerophosphocholine (16:1) + cardiolipin (1-18:1, 2-16:1, 3-18:1, 4-18:1) → monolysocardiolipin (1-18:1, 2-16:1, 4-18:1) + phosphatidylcholine (1-16:1, 2-18:1)  (mitochondrial membrane)
   Genes: TAZ1

807. MLCL (1-16:0, 2-18:1, 4-18:1):PC (1-16:1, 2-18:1) acyltransferase, mitochondrial membrane (reversible), EC 2.3.1.23
   1-acylglycerophosphocholine (16:1) + cardiolipin (1-16:0, 2-18:1, 3-18:1, 4-18:1) → monolysocardiolipin (1-16:0, 2-18:1, 4-18:1) + phosphatidylcholine (1-16:1, 2-18:1)  (mitochondrial membrane)
   Genes: TAZ1

808. MLCL (1-16:0, 2-18:1, 4-18:1):PC (1-18:1, 2-18:1) acyltransferase, mitochondrial membrane, EC 2.3.1.23
   monolysocardiolipin (1-16:0, 2-18:1, 4-18:1) + phosphatidylcholine (1-18:1, 2-18:1) → 1-acylglycerophosphocholine (18:1) + cardiolipin (1-16:0, 2-18:1, 3-18:1, 4-18:1)  (mitochondrial membrane)
   Genes: TAZ1

809. MLCL (1-16:1, 2-18:1, 4-18:1):PC (1-18:1, 2-18:1) acyltransferase, mitochondrial membrane (reversible), EC 2.3.1.23
   1-acylglycerophosphocholine (18:1) + cardiolipin (1-16:1, 2-18:1, 3-18:1, 4-18:1) → monolysocardiolipin (1-16:1, 2-18:1, 4-18:1) + phosphatidylcholine (1-18:1, 2-18:1)  (mitochondrial membrane)
   Genes: TAZ1

810. MLCL (1-16:1, 2-18:1, 4-18:1):PC (1-18:1, 2-18:1) acyltransferase, mitochondrial membrane, EC 2.3.1.23
   monolysocardiolipin (1-16:1, 2-18:1, 4-18:1) + phosphatidylcholine (1-18:1, 2-18:1) → 1-acylglycerophosphocholine (18:1) + cardiolipin (1-16:1, 2-18:1, 3-18:1, 4-18:1)  (mitochondrial membrane)
   Genes: TAZ1

811. MLCL (1-16:1, 2-18:1, 4-18:1):PC (1-16:0, 2-18:1) acyltransferase, mitochondrial membrane (reversible), EC 2.3.1.23
   1-acylglycerophosphocholine (16:0) + cardiolipin (1-16:1, 2-18:1, 3-18:1, 4-18:1) → monolysocardiolipin (1-16:1, 2-18:1, 4-18:1) + phosphatidylcholine (1-16:0, 2-18:1)  (mitochondrial membrane)
   Genes: TAZ1

812. MLCL (1-16:1, 2-18:1, 4-18:1):PC (1-16:1, 2-18:1) acyltransferase, mitochondrial membrane (reversible), EC 2.3.1.23
   1-acylglycerophosphocholine (16:1) + cardiolipin (1-16:1, 2-18:1, 3-18:1, 4-18:1) → monolysocardiolipin (1-16:1, 2-18:1, 4-18:1) + phosphatidylcholine (1-16:1, 2-18:1)  (mitochondrial membrane)
   Genes: TAZ1

813. MLCL (1-16:1, 2-18:1, 4-18:1):PC (1-18:0, 2-18:1) acyltransferase, mitochondrial membrane (reversible), EC 2.3.1.23
   1-acylglycerophosphocholine (18:0) + cardiolipin (1-16:1, 2-18:1, 3-18:1, 4-18:1) → monolysocardiolipin (1-16:1, 2-18:1, 4-18:1) + phosphatidylcholine (1-18:0, 2-18:1)  (mitochondrial membrane)
   Genes: TAZ1

814. MLCL (1-16:0, 2-18:1, 4-18:1):PC (1-18:0, 2-18:1) acyltransferase, mitochondrial membrane (reversible), EC 2.3.1.23
   1-acylglycerophosphocholine (18:0) + cardiolipin (1-16:0, 2-18:1, 3-18:1, 4-18:1) → monolysocardiolipin (1-16:0, 2-18:1, 4-18:1) + phosphatidylcholine (1-18:0, 2-18:1)  (mitochondrial membrane)
   Genes: TAZ1

815. CL (1-16:0, 2-16:1, 3-16:0, 4-16:1) phospholipase (3-position), mitochondrial membrane, EC 3.5.1.-
   H2O + cardiolipin (1-16:0, 2-16:1, 3-16:0, 4-16:1) → H+ + palmitate + monolysocardiolipin (1-16:0, 2-16:1, 4-16:1)  (mitochondrial membrane)
   Genes: AW171_hschr2407

816. CL synthase (1-16:1, 2-16:1, 3-16:0, 4-16:1), mitochondrial membrane, EC 2.7.8.41
   CDP-diacylglycerol (1-16:1, 2-16:1) + phosphatidylglycerol (1-16:0, 2-16:1) → H+ + CMP + cardiolipin (1-16:1, 2-16:1, 3-16:0, 4-16:1)  (mitochondrial membrane)
   Genes: CRD1

817. CL synthase (1-18:0, 2-16:1, 3-16:0, 4-16:1), mitochondrial membrane, EC 2.7.8.41
   CDP-diacylglycerol (1-18:0, 2-16:1) + phosphatidylglycerol (1-16:0, 2-16:1) → H+ + CMP + cardiolipin (1-18:0, 2-16:1, 3-16:0, 4-16:1)  (mitochondrial membrane)
   Genes: CRD1

818. CL (1-18:0, 2-16:1, 3-16:0, 4-16:1) phospholipase (1-position), mitochondrial membrane, EC 3.5.1.-
   H2O + cardiolipin (1-18:0, 2-16:1, 3-16:0, 4-16:1) → H+ + monolysocardiolipin (2-16:1, 3-16:0, 4-16:1) + stearate  (mitochondrial membrane)
   Genes: AW171_hschr2407

819. CL (1-18:0, 2-16:1, 3-16:0, 4-16:1) phospholipase (3-position), mitochondrial membrane, EC 3.5.1.-
   H2O + cardiolipin (1-18:0, 2-16:1, 3-16:0, 4-16:1) → H+ + palmitate + monolysocardiolipin (1-18:0, 2-16:1, 4-16:1)  (mitochondrial membrane)
   Genes: AW171_hschr2407

820. CL synthase (1-18:1, 2-16:1, 3-16:0, 4-16:1), mitochondrial membrane, EC 2.7.8.41
   CDP-diacylglycerol (1-18:1, 2-16:1) + phosphatidylglycerol (1-16:0, 2-16:1) → H+ + CMP + cardiolipin (1-18:1, 2-16:1, 3-16:0, 4-16:1)  (mitochondrial membrane)
   Genes: CRD1

821. CL synthase (1-16:0, 2-18:1, 3-16:0, 4-16:1), mitochondrial membrane, EC 2.7.8.41
   CDP-diacylglycerol (1-16:0, 2-18:1) + phosphatidylglycerol (1-16:0, 2-16:1) → H+ + CMP + cardiolipin (1-16:0, 2-18:1, 3-16:0, 4-16:1)  (mitochondrial membrane)
   Genes: CRD1

822. CL (1-16:0, 2-18:1, 3-16:0, 4-16:1) phospholipase (1-position), mitochondrial membrane, EC 3.5.1.-
   H2O + cardiolipin (1-16:0, 2-18:1, 3-16:0, 4-16:1) → H+ + palmitate + monolysocardiolipin (2-18:1, 3-16:0, 4-16:1)  (mitochondrial membrane)
   Genes: AW171_hschr2407

823. CL (1-16:0, 2-18:1, 3-16:0, 4-16:1) phospholipase (3-position), mitochondrial membrane, EC 3.5.1.-
   H2O + cardiolipin (1-16:0, 2-18:1, 3-16:0, 4-16:1) → H+ + palmitate + monolysocardiolipin (1-16:0, 2-18:1, 4-16:1)  (mitochondrial membrane)
   Genes: AW171_hschr2407

824. CL synthase (1-16:1, 2-18:1, 3-16:0, 4-16:1), mitochondrial membrane, EC 2.7.8.41
   CDP-diacylglycerol (1-16:1, 2-18:1) + phosphatidylglycerol (1-16:0, 2-16:1) → H+ + CMP + cardiolipin (1-16:1, 2-18:1, 3-16:0, 4-16:1)  (mitochondrial membrane)
   Genes: CRD1

825. PG phospholipase C (1-16:0, 2-16:1), mitochondrial membrane, EC 3.1.4.-
   H2O + phosphatidylglycerol (1-16:0, 2-16:1) → H+ + glycerol 3-phosphate + diglyceride (1-16:0, 2-16:1)  (mitochondrial membrane)
   Genes: PGC1

826. phosphatidylglycerolphosphate synthase (1-16:0, 2-16:1), mitochondrial membrane (No1)
   CDP-diacylglycerol (1-16:0, 2-16:1) [mitochondrial membrane] + glycerol 3-phosphate [mitochondrial membrane] + 0.00011871 prot_A0A0X8HUZ4 [cytoplasm] → H+ [mitochondrial membrane] + CMP [mitochondrial membrane] + 3-(3-sn-phosphatidyl)-sn-glycerol 1-phosphate (1-16:0, 2-16:1) [mitochondrial membrane]
   Genes: PGS1

827. phosphatidylglycerolphosphate synthase (1-16:1, 2-16:1), mitochondrial membrane (No1)
   CDP-diacylglycerol (1-16:1, 2-16:1) [mitochondrial membrane] + glycerol 3-phosphate [mitochondrial membrane] + 0.00011871 prot_A0A0X8HUZ4 [cytoplasm] → H+ [mitochondrial membrane] + CMP [mitochondrial membrane] + 3-(3-sn-phosphatidyl)-sn-glycerol 1-phosphate (1-16:1, 2-16:1) [mitochondrial membrane]
   Genes: PGS1

828. PGP phosphatase (1-16:1, 2-16:1), mitochondrial membrane, EC 3.1.3.27
   3-(3-sn-phosphatidyl)-sn-glycerol 1-phosphate (1-16:1, 2-16:1) + H2O → phosphate + phosphatidylglycerol (1-16:1, 2-16:1)  (mitochondrial membrane)
   Genes: GEP4

829. CL synthase (1-16:0, 2-16:1, 3-16:1, 4-16:1), mitochondrial membrane, EC 2.7.8.41
   CDP-diacylglycerol (1-16:0, 2-16:1) + phosphatidylglycerol (1-16:1, 2-16:1) → H+ + CMP + cardiolipin (1-16:0, 2-16:1, 3-16:1, 4-16:1)  (mitochondrial membrane)
   Genes: CRD1

830. CL synthase (1-16:1, 2-16:1, 3-16:1, 4-16:1), mitochondrial membrane, EC 2.7.8.41
   CDP-diacylglycerol (1-16:1, 2-16:1) + phosphatidylglycerol (1-16:1, 2-16:1) → H+ + CMP + cardiolipin (1-16:1, 2-16:1, 3-16:1, 4-16:1)  (mitochondrial membrane)
   Genes: CRD1

831. CL synthase (1-18:0, 2-16:1, 3-16:1, 4-16:1), mitochondrial membrane, EC 2.7.8.41
   CDP-diacylglycerol (1-18:0, 2-16:1) + phosphatidylglycerol (1-16:1, 2-16:1) → H+ + CMP + cardiolipin (1-18:0, 2-16:1, 3-16:1, 4-16:1)  (mitochondrial membrane)
   Genes: CRD1

832. CL synthase (1-18:1, 2-16:1, 3-16:1, 4-16:1), mitochondrial membrane, EC 2.7.8.41
   CDP-diacylglycerol (1-18:1, 2-16:1) + phosphatidylglycerol (1-16:1, 2-16:1) → H+ + CMP + cardiolipin (1-18:1, 2-16:1, 3-16:1, 4-16:1)  (mitochondrial membrane)
   Genes: CRD1

833. CL synthase (1-16:0, 2-18:1, 3-16:1, 4-16:1), mitochondrial membrane, EC 2.7.8.41
   CDP-diacylglycerol (1-16:0, 2-18:1) + phosphatidylglycerol (1-16:1, 2-16:1) → H+ + CMP + cardiolipin (1-16:0, 2-18:1, 3-16:1, 4-16:1)  (mitochondrial membrane)
   Genes: CRD1

834. CL synthase (1-16:1, 2-18:1, 3-16:1, 4-16:1), mitochondrial membrane, EC 2.7.8.41
   CDP-diacylglycerol (1-16:1, 2-18:1) + phosphatidylglycerol (1-16:1, 2-16:1) → H+ + CMP + cardiolipin (1-16:1, 2-18:1, 3-16:1, 4-16:1)  (mitochondrial membrane)
   Genes: CRD1

835. PG phospholipase C (1-16:1, 2-16:1), mitochondrial membrane, EC 3.1.4.-
   H2O + phosphatidylglycerol (1-16:1, 2-16:1) → H+ + glycerol 3-phosphate + diglyceride (1-16:1, 2-16:1)  (mitochondrial membrane)
   Genes: PGC1

836. phosphatidylglycerolphosphate synthase (1-18:0, 2-16:1), mitochondrial membrane (No1)
   CDP-diacylglycerol (1-18:0, 2-16:1) [mitochondrial membrane] + glycerol 3-phosphate [mitochondrial membrane] + 0.00011871 prot_A0A0X8HUZ4 [cytoplasm] → H+ [mitochondrial membrane] + CMP [mitochondrial membrane] + 3-(3-sn-phosphatidyl)-sn-glycerol 1-phosphate (1-18:0, 2-16:1) [mitochondrial membrane]
   Genes: PGS1

837. PGP phosphatase (1-18:0, 2-16:1), mitochondrial membrane, EC 3.1.3.27
   3-(3-sn-phosphatidyl)-sn-glycerol 1-phosphate (1-18:0, 2-16:1) + H2O → phosphate + phosphatidylglycerol (1-18:0, 2-16:1)  (mitochondrial membrane)
   Genes: GEP4

838. CL synthase (1-16:0, 2-16:1, 3-18:0, 4-16:1), mitochondrial membrane, EC 2.7.8.41
   CDP-diacylglycerol (1-16:0, 2-16:1) + phosphatidylglycerol (1-18:0, 2-16:1) → H+ + CMP + cardiolipin (1-16:0, 2-16:1, 3-18:0, 4-16:1)  (mitochondrial membrane)
   Genes: CRD1

839. CL (1-16:0, 2-16:1, 3-18:0, 4-16:1) phospholipase (1-position), mitochondrial membrane, EC 3.5.1.-
   H2O + cardiolipin (1-16:0, 2-16:1, 3-18:0, 4-16:1) → H+ + palmitate + monolysocardiolipin (2-16:1, 3-18:0, 4-16:1)  (mitochondrial membrane)
   Genes: AW171_hschr2407

840. CL (1-16:0, 2-16:1, 3-18:0, 4-16:1) phospholipase (3-position), mitochondrial membrane, EC 3.5.1.-
   H2O + cardiolipin (1-16:0, 2-16:1, 3-18:0, 4-16:1) → H+ + stearate + monolysocardiolipin (1-16:0, 2-16:1, 4-16:1)  (mitochondrial membrane)
   Genes: AW171_hschr2407

841. CL synthase (1-16:1, 2-16:1, 3-18:0, 4-16:1), mitochondrial membrane, EC 2.7.8.41
   CDP-diacylglycerol (1-16:1, 2-16:1) + phosphatidylglycerol (1-18:0, 2-16:1) → H+ + CMP + cardiolipin (1-16:1, 2-16:1, 3-18:0, 4-16:1)  (mitochondrial membrane)
   Genes: CRD1

842. CL synthase (1-18:0, 2-16:1, 3-18:0, 4-16:1), mitochondrial membrane, EC 2.7.8.41
   CDP-diacylglycerol (1-18:0, 2-16:1) + phosphatidylglycerol (1-18:0, 2-16:1) → H+ + CMP + cardiolipin (1-18:0, 2-16:1, 3-18:0, 4-16:1)  (mitochondrial membrane)
   Genes: CRD1

843. CL (1-18:0, 2-16:1, 3-18:0, 4-16:1) phospholipase (1-position), mitochondrial membrane, EC 3.5.1.-
   H2O + cardiolipin (1-18:0, 2-16:1, 3-18:0, 4-16:1) → H+ + monolysocardiolipin (2-16:1, 3-18:0, 4-16:1) + stearate  (mitochondrial membrane)
   Genes: AW171_hschr2407

844. CL (1-18:0, 2-16:1, 3-18:0, 4-16:1) phospholipase (3-position), mitochondrial membrane, EC 3.5.1.-
   H2O + cardiolipin (1-18:0, 2-16:1, 3-18:0, 4-16:1) → H+ + stearate + monolysocardiolipin (1-18:0, 2-16:1, 4-16:1)  (mitochondrial membrane)
   Genes: AW171_hschr2407

845. CL synthase (1-18:1, 2-16:1, 3-18:0, 4-16:1), mitochondrial membrane, EC 2.7.8.41
   CDP-diacylglycerol (1-18:1, 2-16:1) + phosphatidylglycerol (1-18:0, 2-16:1) → H+ + CMP + cardiolipin (1-18:1, 2-16:1, 3-18:0, 4-16:1)  (mitochondrial membrane)
   Genes: CRD1

846. CL synthase (1-16:0, 2-18:1, 3-18:0, 4-16:1), mitochondrial membrane, EC 2.7.8.41
   CDP-diacylglycerol (1-16:0, 2-18:1) + phosphatidylglycerol (1-18:0, 2-16:1) → H+ + CMP + cardiolipin (1-16:0, 2-18:1, 3-18:0, 4-16:1)  (mitochondrial membrane)
   Genes: CRD1

847. CL (1-16:0, 2-18:1, 3-18:0, 4-16:1) phospholipase (1-position), mitochondrial membrane, EC 3.5.1.-
   H2O + cardiolipin (1-16:0, 2-18:1, 3-18:0, 4-16:1) → H+ + palmitate + monolysocardiolipin (2-18:1, 3-18:0, 4-16:1)  (mitochondrial membrane)
   Genes: AW171_hschr2407

848. CL (1-16:0, 2-18:1, 3-18:0, 4-16:1) phospholipase (3-position), mitochondrial membrane, EC 3.5.1.-
   H2O + cardiolipin (1-16:0, 2-18:1, 3-18:0, 4-16:1) → H+ + stearate + monolysocardiolipin (1-16:0, 2-18:1, 4-16:1)  (mitochondrial membrane)
   Genes: AW171_hschr2407

849. CL synthase (1-16:1, 2-18:1, 3-18:0, 4-16:1), mitochondrial membrane, EC 2.7.8.41
   CDP-diacylglycerol (1-16:1, 2-18:1) + phosphatidylglycerol (1-18:0, 2-16:1) → H+ + CMP + cardiolipin (1-16:1, 2-18:1, 3-18:0, 4-16:1)  (mitochondrial membrane)
   Genes: CRD1

850. PG phospholipase C (1-18:0, 2-16:1), mitochondrial membrane, EC 3.1.4.-
   H2O + phosphatidylglycerol (1-18:0, 2-16:1) → H+ + glycerol 3-phosphate + diglyceride (1-18:0, 2-16:1)  (mitochondrial membrane)
   Genes: PGC1

851. phosphatidylglycerolphosphate synthase (1-18:1, 2-16:1), mitochondrial membrane (No1)
   CDP-diacylglycerol (1-18:1, 2-16:1) [mitochondrial membrane] + glycerol 3-phosphate [mitochondrial membrane] + 0.00011871 prot_A0A0X8HUZ4 [cytoplasm] → H+ [mitochondrial membrane] + CMP [mitochondrial membrane] + 3-(3-sn-phosphatidyl)-sn-glycerol 1-phosphate (1-18:1, 2-16:1) [mitochondrial membrane]
   Genes: PGS1

852. PGP phosphatase (1-18:1, 2-16:1), mitochondrial membrane, EC 3.1.3.27
   3-(3-sn-phosphatidyl)-sn-glycerol 1-phosphate (1-18:1, 2-16:1) + H2O → phosphate + phosphatidylglycerol (1-18:1, 2-16:1)  (mitochondrial membrane)
   Genes: GEP4

853. CL synthase (1-16:0, 2-16:1, 3-18:1, 4-16:1), mitochondrial membrane, EC 2.7.8.41
   CDP-diacylglycerol (1-16:0, 2-16:1) + phosphatidylglycerol (1-18:1, 2-16:1) → H+ + CMP + cardiolipin (1-16:0, 2-16:1, 3-18:1, 4-16:1)  (mitochondrial membrane)
   Genes: CRD1

854. CL synthase (1-16:1, 2-16:1, 3-18:1, 4-16:1), mitochondrial membrane, EC 2.7.8.41
   CDP-diacylglycerol (1-16:1, 2-16:1) + phosphatidylglycerol (1-18:1, 2-16:1) → H+ + CMP + cardiolipin (1-16:1, 2-16:1, 3-18:1, 4-16:1)  (mitochondrial membrane)
   Genes: CRD1

855. CL synthase (1-18:0, 2-16:1, 3-18:1, 4-16:1), mitochondrial membrane, EC 2.7.8.41
   CDP-diacylglycerol (1-18:0, 2-16:1) + phosphatidylglycerol (1-18:1, 2-16:1) → H+ + CMP + cardiolipin (1-18:0, 2-16:1, 3-18:1, 4-16:1)  (mitochondrial membrane)
   Genes: CRD1

856. CL synthase (1-18:1, 2-16:1, 3-18:1, 4-16:1), mitochondrial membrane, EC 2.7.8.41
   CDP-diacylglycerol (1-18:1, 2-16:1) + phosphatidylglycerol (1-18:1, 2-16:1) → H+ + CMP + cardiolipin (1-18:1, 2-16:1, 3-18:1, 4-16:1)  (mitochondrial membrane)
   Genes: CRD1

857. CL synthase (1-16:0, 2-18:1, 3-18:1, 4-16:1), mitochondrial membrane, EC 2.7.8.41
   CDP-diacylglycerol (1-16:0, 2-18:1) + phosphatidylglycerol (1-18:1, 2-16:1) → H+ + CMP + cardiolipin (1-16:0, 2-18:1, 3-18:1, 4-16:1)  (mitochondrial membrane)
   Genes: CRD1

858. CL synthase (1-16:1, 2-18:1, 3-18:1, 4-16:1), mitochondrial membrane, EC 2.7.8.41
   CDP-diacylglycerol (1-16:1, 2-18:1) + phosphatidylglycerol (1-18:1, 2-16:1) → H+ + CMP + cardiolipin (1-16:1, 2-18:1, 3-18:1, 4-16:1)  (mitochondrial membrane)
   Genes: CRD1

859. PG phospholipase C (1-18:1, 2-16:1), mitochondrial membrane, EC 3.1.4.-
   H2O + phosphatidylglycerol (1-18:1, 2-16:1) → H+ + glycerol 3-phosphate + diglyceride (1-18:1, 2-16:1)  (mitochondrial membrane)
   Genes: PGC1

860. phosphatidylglycerolphosphate synthase (1-16:0, 2-18:1), mitochondrial membrane (No1)
   CDP-diacylglycerol (1-16:0, 2-18:1) [mitochondrial membrane] + glycerol 3-phosphate [mitochondrial membrane] + 0.00011871 prot_A0A0X8HUZ4 [cytoplasm] → H+ [mitochondrial membrane] + CMP [mitochondrial membrane] + 3-(3-sn-phosphatidyl)-sn-glycerol 1-phosphate (1-16:0, 2-18:1) [mitochondrial membrane]
   Genes: PGS1

861. PGP phosphatase (1-16:0, 2-18:1), mitochondrial membrane, EC 3.1.3.27
   3-(3-sn-phosphatidyl)-sn-glycerol 1-phosphate (1-16:0, 2-18:1) + H2O → phosphate + phosphatidylglycerol (1-16:0, 2-18:1)  (mitochondrial membrane)
   Genes: GEP4

862. CL synthase (1-16:0, 2-16:1, 3-16:0, 4-18:1), mitochondrial membrane, EC 2.7.8.41
   CDP-diacylglycerol (1-16:0, 2-16:1) + phosphatidylglycerol (1-16:0, 2-18:1) → H+ + CMP + cardiolipin (1-16:0, 2-16:1, 3-16:0, 4-18:1)  (mitochondrial membrane)
   Genes: CRD1

863. CL (1-16:0, 2-16:1, 3-16:0, 4-18:1) phospholipase (1-position), mitochondrial membrane, EC 3.5.1.-
   H2O + cardiolipin (1-16:0, 2-16:1, 3-16:0, 4-18:1) → H+ + palmitate + monolysocardiolipin (2-16:1, 3-16:0, 4-18:1)  (mitochondrial membrane)
   Genes: AW171_hschr2407

864. CL (1-16:0, 2-16:1, 3-16:0, 4-18:1) phospholipase (3-position), mitochondrial membrane, EC 3.5.1.-
   H2O + cardiolipin (1-16:0, 2-16:1, 3-16:0, 4-18:1) → H+ + palmitate + monolysocardiolipin (1-16:0, 2-16:1, 4-18:1)  (mitochondrial membrane)
   Genes: AW171_hschr2407

865. CL synthase (1-16:1, 2-16:1, 3-16:0, 4-18:1), mitochondrial membrane, EC 2.7.8.41
   CDP-diacylglycerol (1-16:1, 2-16:1) + phosphatidylglycerol (1-16:0, 2-18:1) → H+ + CMP + cardiolipin (1-16:1, 2-16:1, 3-16:0, 4-18:1)  (mitochondrial membrane)
   Genes: CRD1

866. CL synthase (1-18:0, 2-16:1, 3-16:0, 4-18:1), mitochondrial membrane, EC 2.7.8.41
   CDP-diacylglycerol (1-18:0, 2-16:1) + phosphatidylglycerol (1-16:0, 2-18:1) → H+ + CMP + cardiolipin (1-18:0, 2-16:1, 3-16:0, 4-18:1)  (mitochondrial membrane)
   Genes: CRD1

867. CL (1-18:0, 2-16:1, 3-16:0, 4-18:1) phospholipase (1-position), mitochondrial membrane, EC 3.5.1.-
   H2O + cardiolipin (1-18:0, 2-16:1, 3-16:0, 4-18:1) → H+ + monolysocardiolipin (2-16:1, 3-16:0, 4-18:1) + stearate  (mitochondrial membrane)
   Genes: AW171_hschr2407

868. CL (1-18:0, 2-16:1, 3-16:0, 4-18:1) phospholipase (3-position), mitochondrial membrane, EC 3.5.1.-
   H2O + cardiolipin (1-18:0, 2-16:1, 3-16:0, 4-18:1) → H+ + palmitate + monolysocardiolipin (1-18:0, 2-16:1, 4-18:1)  (mitochondrial membrane)
   Genes: AW171_hschr2407

869. CL synthase (1-18:1, 2-16:1, 3-16:0, 4-18:1), mitochondrial membrane, EC 2.7.8.41
   CDP-diacylglycerol (1-18:1, 2-16:1) + phosphatidylglycerol (1-16:0, 2-18:1) → H+ + CMP + cardiolipin (1-18:1, 2-16:1, 3-16:0, 4-18:1)  (mitochondrial membrane)
   Genes: CRD1

870. CL synthase (1-16:0, 2-18:1, 3-16:0, 4-18:1), mitochondrial membrane, EC 2.7.8.41
   CDP-diacylglycerol (1-16:0, 2-18:1) + phosphatidylglycerol (1-16:0, 2-18:1) → H+ + CMP + cardiolipin (1-16:0, 2-18:1, 3-16:0, 4-18:1)  (mitochondrial membrane)
   Genes: CRD1

871. CL (1-16:0, 2-18:1, 3-16:0, 4-18:1) phospholipase (1-position), mitochondrial membrane, EC 3.5.1.-
   H2O + cardiolipin (1-16:0, 2-18:1, 3-16:0, 4-18:1) → H+ + palmitate + monolysocardiolipin (2-18:1, 3-16:0, 4-18:1)  (mitochondrial membrane)
   Genes: AW171_hschr2407

872. CL (1-16:0, 2-18:1, 3-16:0, 4-18:1) phospholipase (3-position), mitochondrial membrane, EC 3.5.1.-
   H2O + cardiolipin (1-16:0, 2-18:1, 3-16:0, 4-18:1) → H+ + palmitate + monolysocardiolipin (1-16:0, 2-18:1, 4-18:1)  (mitochondrial membrane)
   Genes: AW171_hschr2407

873. CL synthase (1-16:1, 2-18:1, 3-16:0, 4-18:1), mitochondrial membrane, EC 2.7.8.41
   CDP-diacylglycerol (1-16:1, 2-18:1) + phosphatidylglycerol (1-16:0, 2-18:1) → H+ + CMP + cardiolipin (1-16:1, 2-18:1, 3-16:0, 4-18:1)  (mitochondrial membrane)
   Genes: CRD1

874. PG phospholipase C (1-16:0, 2-18:1), mitochondrial membrane, EC 3.1.4.-
   H2O + phosphatidylglycerol (1-16:0, 2-18:1) → H+ + glycerol 3-phosphate + diglyceride (1-16:0, 2-18:1)  (mitochondrial membrane)
   Genes: PGC1

875. phosphatidylglycerolphosphate synthase (1-16:1, 2-18:1), mitochondrial membrane (No1)
   CDP-diacylglycerol (1-16:1, 2-18:1) [mitochondrial membrane] + glycerol 3-phosphate [mitochondrial membrane] + 0.00011871 prot_A0A0X8HUZ4 [cytoplasm] → H+ [mitochondrial membrane] + CMP [mitochondrial membrane] + 3-(3-sn-phosphatidyl)-sn-glycerol 1-phosphate (1-16:1, 2-18:1) [mitochondrial membrane]
   Genes: PGS1

876. PGP phosphatase (1-16:1, 2-18:1), mitochondrial membrane, EC 3.1.3.27
   3-(3-sn-phosphatidyl)-sn-glycerol 1-phosphate (1-16:1, 2-18:1) + H2O → phosphate + phosphatidylglycerol (1-16:1, 2-18:1)  (mitochondrial membrane)
   Genes: GEP4

877. CL synthase (1-16:0, 2-16:1, 3-16:1, 4-18:1), mitochondrial membrane, EC 2.7.8.41
   CDP-diacylglycerol (1-16:0, 2-16:1) + phosphatidylglycerol (1-16:1, 2-18:1) → H+ + CMP + cardiolipin (1-16:0, 2-16:1, 3-16:1, 4-18:1)  (mitochondrial membrane)
   Genes: CRD1

878. CL synthase (1-16:1, 2-16:1, 3-16:1, 4-18:1), mitochondrial membrane, EC 2.7.8.41
   CDP-diacylglycerol (1-16:1, 2-16:1) + phosphatidylglycerol (1-16:1, 2-18:1) → H+ + CMP + cardiolipin (1-16:1, 2-16:1, 3-16:1, 4-18:1)  (mitochondrial membrane)
   Genes: CRD1

879. CL synthase (1-18:0, 2-16:1, 3-16:1, 4-18:1), mitochondrial membrane, EC 2.7.8.41
   CDP-diacylglycerol (1-18:0, 2-16:1) + phosphatidylglycerol (1-16:1, 2-18:1) → H+ + CMP + cardiolipin (1-18:0, 2-16:1, 3-16:1, 4-18:1)  (mitochondrial membrane)
   Genes: CRD1

880. CL synthase (1-18:1, 2-16:1, 3-16:1, 4-18:1), mitochondrial membrane, EC 2.7.8.41
   CDP-diacylglycerol (1-18:1, 2-16:1) + phosphatidylglycerol (1-16:1, 2-18:1) → H+ + CMP + cardiolipin (1-18:1, 2-16:1, 3-16:1, 4-18:1)  (mitochondrial membrane)
   Genes: CRD1

881. CL synthase (1-16:0, 2-18:1, 3-16:1, 4-18:1), mitochondrial membrane, EC 2.7.8.41
   CDP-diacylglycerol (1-16:0, 2-18:1) + phosphatidylglycerol (1-16:1, 2-18:1) → H+ + CMP + cardiolipin (1-16:0, 2-18:1, 3-16:1, 4-18:1)  (mitochondrial membrane)
   Genes: CRD1

882. CL synthase (1-16:1, 2-18:1, 3-16:1, 4-18:1), mitochondrial membrane, EC 2.7.8.41
   CDP-diacylglycerol (1-16:1, 2-18:1) + phosphatidylglycerol (1-16:1, 2-18:1) → H+ + CMP + cardiolipin (1-16:1, 2-18:1, 3-16:1, 4-18:1)  (mitochondrial membrane)
   Genes: CRD1

883. PG phospholipase C (1-16:1, 2-18:1), mitochondrial membrane, EC 3.1.4.-
   H2O + phosphatidylglycerol (1-16:1, 2-18:1) → H+ + glycerol 3-phosphate + diglyceride (1-16:1, 2-18:1)  (mitochondrial membrane)
   Genes: PGC1

884. CDP-diacylglycerol synthase (1-16:0, 2-16:1), mitochondrial membrane (No1)
   phosphatidate (1-16:0, 2-16:1) [mitochondrial membrane] + CTP [mitochondrial membrane] + H+ [mitochondrial membrane] + 3.1141e-05 prot_A0A0X8HUR8 [cytoplasm] → diphosphate [mitochondrial membrane] + CDP-diacylglycerol (1-16:0, 2-16:1) [mitochondrial membrane]
   Genes: CDS1

885. CDP-diacylglycerol synthase (1-16:0, 2-16:1), mitochondrial membrane (reversible) (No1)
   diphosphate [mitochondrial membrane] + CDP-diacylglycerol (1-16:0, 2-16:1) [mitochondrial membrane] + 3.1141e-05 prot_A0A0X8HUR8 [cytoplasm] → phosphatidate (1-16:0, 2-16:1) [mitochondrial membrane] + CTP [mitochondrial membrane] + H+ [mitochondrial membrane]
   Genes: CDS1

886. CDP-diacylglycerol synthase (1-16:1, 2-16:1), mitochondrial membrane (No1)
   CTP [mitochondrial membrane] + H+ [mitochondrial membrane] + phosphatidate (1-16:1, 2-16:1) [mitochondrial membrane] + 3.1141e-05 prot_A0A0X8HUR8 [cytoplasm] → diphosphate [mitochondrial membrane] + CDP-diacylglycerol (1-16:1, 2-16:1) [mitochondrial membrane]
   Genes: CDS1

887. CDP-diacylglycerol synthase (1-16:1, 2-16:1), mitochondrial membrane (reversible) (No1)
   diphosphate [mitochondrial membrane] + CDP-diacylglycerol (1-16:1, 2-16:1) [mitochondrial membrane] + 3.1141e-05 prot_A0A0X8HUR8 [cytoplasm] → CTP [mitochondrial membrane] + H+ [mitochondrial membrane] + phosphatidate (1-16:1, 2-16:1) [mitochondrial membrane]
   Genes: CDS1

888. CDP-diacylglycerol synthase (1-18:0, 2-16:1), mitochondrial membrane (No1)
   CTP [mitochondrial membrane] + H+ [mitochondrial membrane] + phosphatidate (1-18:0, 2-16:1) [mitochondrial membrane] + 3.1141e-05 prot_A0A0X8HUR8 [cytoplasm] → diphosphate [mitochondrial membrane] + CDP-diacylglycerol (1-18:0, 2-16:1) [mitochondrial membrane]
   Genes: CDS1

889. CDP-diacylglycerol synthase (1-18:0, 2-16:1), mitochondrial membrane (reversible) (No1)
   diphosphate [mitochondrial membrane] + CDP-diacylglycerol (1-18:0, 2-16:1) [mitochondrial membrane] + 3.1141e-05 prot_A0A0X8HUR8 [cytoplasm] → CTP [mitochondrial membrane] + H+ [mitochondrial membrane] + phosphatidate (1-18:0, 2-16:1) [mitochondrial membrane]
   Genes: CDS1

890. CDP-diacylglycerol synthase (1-18:1, 2-16:1), mitochondrial membrane (No1)
   CTP [mitochondrial membrane] + H+ [mitochondrial membrane] + phosphatidate (1-18:1, 2-16:1) [mitochondrial membrane] + 3.1141e-05 prot_A0A0X8HUR8 [cytoplasm] → diphosphate [mitochondrial membrane] + CDP-diacylglycerol (1-18:1, 2-16:1) [mitochondrial membrane]
   Genes: CDS1

891. CDP-diacylglycerol synthase (1-18:1, 2-16:1), mitochondrial membrane (reversible) (No1)
   diphosphate [mitochondrial membrane] + CDP-diacylglycerol (1-18:1, 2-16:1) [mitochondrial membrane] + 3.1141e-05 prot_A0A0X8HUR8 [cytoplasm] → CTP [mitochondrial membrane] + H+ [mitochondrial membrane] + phosphatidate (1-18:1, 2-16:1) [mitochondrial membrane]
   Genes: CDS1

892. CDP-diacylglycerol synthase (1-16:0, 2-18:1), mitochondrial membrane (No1)
   CTP [mitochondrial membrane] + H+ [mitochondrial membrane] + phosphatidate (1-16:0, 2-18:1) [mitochondrial membrane] + 3.1141e-05 prot_A0A0X8HUR8 [cytoplasm] → diphosphate [mitochondrial membrane] + CDP-diacylglycerol (1-16:0, 2-18:1) [mitochondrial membrane]
   Genes: CDS1

893. CDP-diacylglycerol synthase (1-16:0, 2-18:1), mitochondrial membrane (reversible) (No1)
   diphosphate [mitochondrial membrane] + CDP-diacylglycerol (1-16:0, 2-18:1) [mitochondrial membrane] + 3.1141e-05 prot_A0A0X8HUR8 [cytoplasm] → CTP [mitochondrial membrane] + H+ [mitochondrial membrane] + phosphatidate (1-16:0, 2-18:1) [mitochondrial membrane]
   Genes: CDS1

894. CDP-diacylglycerol synthase (1-16:1, 2-18:1), mitochondrial membrane (No1)
   CTP [mitochondrial membrane] + H+ [mitochondrial membrane] + phosphatidate (1-16:1, 2-18:1) [mitochondrial membrane] + 3.1141e-05 prot_A0A0X8HUR8 [cytoplasm] → diphosphate [mitochondrial membrane] + CDP-diacylglycerol (1-16:1, 2-18:1) [mitochondrial membrane]
   Genes: CDS1

895. CDP-diacylglycerol synthase (1-16:1, 2-18:1), mitochondrial membrane (reversible) (No1)
   diphosphate [mitochondrial membrane] + CDP-diacylglycerol (1-16:1, 2-18:1) [mitochondrial membrane] + 3.1141e-05 prot_A0A0X8HUR8 [cytoplasm] → CTP [mitochondrial membrane] + H+ [mitochondrial membrane] + phosphatidate (1-16:1, 2-18:1) [mitochondrial membrane]
   Genes: CDS1